KBase model GCF_000006175.1: Reactions with no subsystem
Organism: Methanococcus voltae A3
142 reactions and 53 genes.

1. FACOAL160(ISO) (rxn05250_c0), EC 6.2.1.3
   ATP + CoA + fa6 => PPi + AMP + fa6coa  (cytosol)
   Genes: MVOL_RS03030

2. DNA replication (rxn13783_c0)
   => DNA replication  (cytosol)
   Genes: MVOL_RS03800 and MVOL_RS00995 and MVOL_RS02710 and MVOL_RS04785 and MVOL_RS05880

3. GramNegativeBiomass auto biomass (bio1_biomass)
   35.5403 H2O + 40.1102 ATP + 0.00309647 NAD + 0.00309647 NADP + 0.00309647 CoA + 0.00309647 FAD + 0.00309647 Pyridoxal phosphate + 0.00309647 S-Adenosyl-L-methionine + 0.219088 L-Glutamate + 0.00309647 Heme + 0.00309647 Mn2+ + 0.50987 Glycine + 0.00309647 Zn2+ + 0.427934 L-Alanine + 0.135407 GTP + 0.285438 L-Lysine + 0.200831 L-Aspartate + 0.00309647 GSH + 0.00309647 Sulfate + 0.246697 L-Arginine + 0.0841036 CTP + 0.219088 L-Glutamine + 0.179456 L-Serine + 0.00309647 TPP + 0.00309647 Cu2+ + 0.127801 L-Methionine + 0.0908319 UTP + 0.00309647 Ca2+ + 0.0472019 L-Tryptophan + 0.154519 L-Phenylalanine + 0.120677 L-Tyrosine + 0.0761465 L-Cysteine + 0.00309647 Tetrahydrofolate + 0.00309647 Cl- + 0.375389 L-Leucine + 0.0228826 dATP + 0.00309647 Putrescine + 0.0792636 L-Histidine + 0.184355 L-Proline + 0.200831 L-Asparagine + 0.00309647 Co2+ + 0.352233 L-Valine + 0.211073 L-Threonine + 0.00309647 Calomide + 0.00309647 10-Formyltetrahydrofolate + 0.00309647 K+ + 0.00309647 Riboflavin + 0.00916585 dGTP + 0.00309647 Mg + 0.00309647 Spermidine + 0.241799 L-Isoleucine + 0.00309647 5-Methyltetrahydrofolate + 0.00916585 dCTP + 0.0228826 TTP + 0.00309647 Siroheme + 0.0250106 Bactoprenyl diphosphate + 0.00309647 Fe2+ + 0.00309647 fe3 + 0.00309647 ACP + 0.00309647 2-Demethylmenaquinone 8 + 0.0250106 core oligosaccharide lipid A + 0.00309647 Menaquinone 8 + 0.010648 phosphatidylethanolamine dioctadecanoyl + 0.010648 Phosphatidylglycerol dioctadecanoyl + 0.00309647 Ubiquinone-8 + 0.0250106 Peptidoglycan polymer (n subunits) + 0.010648 Diisoheptadecanoylphosphatidylethanolamine + 0.010648 Dianteisoheptadecanoylphosphatidylethanolamine + 0.010648 Diisoheptadecanoylphosphatidylglycerol + 0.010648 Dianteisoheptadecanoylphosphatidylglycerol + 0.010648 Stearoylcardiolipin (B. subtilis) + 0.010648 Isoheptadecanoylcardiolipin (B. subtilis) + 0.010648 Anteisoheptadecanoylcardiolipin (B. subtilis) + Protein biosynthesis + DNA replication + RNA transcription => 40 ADP + 39.9969 Phosphate + 0.484615 PPi + 40 H+ + 0.00309647 Dimethylbenzimidazole + 0.00309647 Cobinamide + Biomass + 0.00309647 apo-ACP + 0.0250106 Peptidoglycan polymer (n-1 subunits)  (cytosol)

4. Peptidoglycan subunit synthesis (rxn10199_c0)
   Undecaprenyl-diphospho-N-acetylmuramoyl--N-acetylglucosamine-L-ala-D-glu-meso-2-6-diaminopimeloyl-D-ala-D-ala + Peptidoglycan polymer (n-1 subunits) => Bactoprenyl diphosphate + Peptidoglycan polymer (n subunits)  (cytosol)

5. aminopeptidase (rxn12637_c0), EC 3.4.13.18
   H2O + gly-asp-L <=> Glycine + L-Aspartate  (cytosol)
   Genes: MVOL_RS07480 or MVOL_RS08400

6. Gly-Phe aminopeptidase (rxn12846_c0), EC 3.4.11.2
   H2O + Gly-Phe <=> Glycine + L-Phenylalanine  (cytosol)
   Genes: MVOL_RS07480 or MVOL_RS08400

7. aminopeptidase (rxn12641_c0), EC 3.4.13.18
   H2O + L-alanylglycine <=> Glycine + L-Alanine  (cytosol)
   Genes: MVOL_RS07480 or MVOL_RS08400

8. Gly-Try aminopeptidase (rxn12847_c0), EC 3.4.11.2
   H2O + Gly-Tyr <=> Glycine + L-Tyrosine  (cytosol)
   Genes: MVOL_RS07480 or MVOL_RS08400

9. aminopeptidase (rxn12646_c0), EC 3.4.13.18
   H2O + Gly-Gln <=> Glycine + L-Glutamine  (cytosol)
   Genes: MVOL_RS07480 or MVOL_RS08400

10. Gly-Cys aminopeptidase (rxn12844_c0), EC 3.4.11.2
   H2O + Gly-Cys <=> Glycine + L-Cysteine  (cytosol)
   Genes: MVOL_RS07480 or MVOL_RS08400

11. methionyl aminopeptidase (rxn12634_c0)
   H2O + gly-glu-L <=> L-Glutamate + Glycine  (cytosol)
   Genes: MVOL_RS07480 or MVOL_RS08400

12. methionyl aminopeptidase (rxn12640_c0)
   H2O + ala-L-glu-L <=> L-Glutamate + L-Alanine  (cytosol)
   Genes: MVOL_RS07480 or MVOL_RS08400

13. 4-Hydroxy-L-glutamate:2-oxoglutarate aminotransferase (rxn02339_c0), EC 2.6.1.23
   2-Oxoglutarate + 4-Hydroxy-L-glutamate <=> L-Glutamate + 4-Hydroxy-2-oxoglutarate  (cytosol)
   Genes: MVOL_RS04790 and MVOL_RS03765

14. rxn11174 (rxn11174_c0)
   Pyruvate + L-Glutamate => 2-Oxoglutarate + D-Alanine  (cytosol)

15. menaquinone biosynthesis protein-related (rxn04675_c0), EC 2.5.1.64, 4.1.1.71, 4.1.3.-
   2-Oxoglutarate + H+ + Isochorismate => CO2 + Pyruvate + SHCHC  (cytosol)

16. pyruvate ferredoxin oxidoreductase (rxn05938_c0), EC 1.2.7.1
   CO2 + Acetyl-CoA + H+ + Reducedferredoxin <=> CoA + Pyruvate + Oxidizedferredoxin  (cytosol)
   Genes: MVOL_RS05355 or MVOL_RS05340 or MVOL_RS05345 or MVOL_RS05350 or MVOL_RS05335

17. 2-Acetolactate pyruvate-lyase (carboxylating) (rxn02185_c0), EC 2.2.1.6
   TPP + ALCTT <=> Pyruvate + 2-Hydroxyethyl-ThPP  (cytosol)
   Genes: MVOL_RS01410 and MVOL_RS01405

18. Lumped reaction for synthesis of pime (rxn10008_c0)
   2 H2O + Pyruvate + Oxaloacetate + H+ => 3 O2 + Pimelate  (cytosol)

19. (S)-2-Aceto-2-hydroxybutanoate pyruvate-lyase (carboxylating) (rxn03194_c0), EC 2.2.1.6
   2-Oxobutyrate + 2-Hydroxyethyl-ThPP <=> TPP + 2-Aceto-2-hydroxybutanoate  (cytosol)
   Genes: MVOL_RS01410 and MVOL_RS01405

20. methionyl aminopeptidase (rxn12644_c0)
   H2O + ala-L-Thr-L <=> L-Alanine + L-Threonine  (cytosol)
   Genes: MVOL_RS07480 or MVOL_RS08400

21. aminopeptidase (rxn12639_c0), EC 3.4.13.18
   H2O + Ala-Gln <=> L-Alanine + L-Glutamine  (cytosol)
   Genes: MVOL_RS07480 or MVOL_RS08400

22. aminopeptidase (rxn12633_c0), EC 3.4.13.18
   H2O + ala-L-asp-L <=> L-Alanine + L-Aspartate  (cytosol)
   Genes: MVOL_RS07480 or MVOL_RS08400

23. aminopeptidase (rxn12642_c0), EC 3.4.13.18
   H2O + Ala-His <=> L-Alanine + L-Histidine  (cytosol)
   Genes: MVOL_RS07480 or MVOL_RS08400

24. methionyl aminopeptidase (rxn12636_c0)
   H2O + H+ + met-L-ala-L <=> L-Alanine + L-Methionine  (cytosol)
   Genes: MVOL_RS07480 or MVOL_RS08400

25. aminopeptidase (rxn12635_c0), EC 3.4.13.18
   H2O + Gly-Met <=> Glycine + L-Methionine  (cytosol)
   Genes: MVOL_RS07480 or MVOL_RS08400

26. Gly-Leu aminopeptidase (rxn12845_c0), EC 3.4.11.2
   H2O + Gly-Leu <=> Glycine + L-Leucine  (cytosol)
   Genes: MVOL_RS07480 or MVOL_RS08400

27. methionyl aminopeptidase (rxn12645_c0)
   H2O + gly-asn-L <=> Glycine + L-Asparagine  (cytosol)
   Genes: MVOL_RS07480 or MVOL_RS08400

28. L-Aspartate:ammonia ligase (ADP-forming) (rxn00339_c0), EC 6.3.1.4
   ATP + NH3 + L-Aspartate => ADP + Phosphate + H+ + L-Asparagine  (cytosol)

29. Threonine dehydrogenase (rxn13847_c0)
   CoA + L-Threonine => Acetyl-CoA + Glycine + H2  (cytosol)

30. isohexadecanoyl-phosphatidate cytidylyltransferase (rxn10225_c0), EC 2.7.7.41
   CTP + 1,2-diisohexadecanoyl-sn-glycerol 3-phosphate <=> PPi + H+ + CDP-1,2-diisohexadecanoylglycerol  (cytosol)
   Genes: MVOL_RS06265

31. isohexadecanoyl-CDPdiacylglycerol-serine O-phosphatidyltransferase (rxn10231_c0), EC 2.7.8.8
   L-Serine + CDP-1,2-diisohexadecanoylglycerol => CMP + 2 H+ + Diisohexadecanoylphosphatidylserine  (cytosol)
   Genes: MVOL_RS04770

32. NAD kinase (dTTP) (rxn10060_c0), EC 2.7.1.23
   NAD + TTP <=> NADP + H+ + dTDP  (cytosol)
   Genes: MVOL_RS08125

33. methionyl aminopeptidase (rxn12638_c0)
   H2O + gly-pro-L => Glycine + L-Proline  (cytosol)
   Genes: MVOL_RS07480 or MVOL_RS08400

34. FACOAL150(anteiso) (rxn05248_c0), EC 6.2.1.3
   ATP + CoA + fa4 => PPi + AMP + fa4coa  (cytosol)
   Genes: MVOL_RS03030

35. isotetradecanoyl-phosphatidate cytidylyltransferase (rxn10222_c0), EC 2.7.7.41
   CTP + 1,2-diisotetradecanoyl-sn-glycerol 3-phosphate <=> PPi + H+ + CDP-1,2-diisotetradecanoylglycerol  (cytosol)
   Genes: MVOL_RS06265

36. isotetradecanoyl-CDPdiacylglycerol-serine O-phosphatidyltransferase (rxn10228_c0), EC 2.7.8.8
   L-Serine + CDP-1,2-diisotetradecanoylglycerol => CMP + 2 H+ + Diisotetradecanoylphosphatidylserine  (cytosol)
   Genes: MVOL_RS04770

37. NCAIR synthetase and NCAIR mutase (rxn05229_c0)
   ATP + H2CO3 + AIR => ADP + Phosphate + H+ + 5'-Phosphoribosyl-4-carboxy-5-aminoimidazole  (cytosol)
   Genes: MVOL_RS06815

38. 4-amino-5-hydroxymethyl-2-methylpyrimidine synthetase (rxn09997_c0)
   H2O + AIR <=> 0.5 O2 + Phosphate + H+ + Glycolaldehyde + Toxopyrimidine  (cytosol)
   Genes: MVOL_RS07470

39. Ethanolamine:oxygen oxidoreductase (deaminating) (rxn01072_c0), EC 1.4.3.8
   NH3 + H2O2 + Glycolaldehyde => H2O + O2 + Aminoethanol  (cytosol)

40. RNA transcription (rxn13784_c0)
   => RNA transcription  (cytosol)
   Genes: MVOL_RS05975

41. aminopeptidase (rxn12643_c0), EC 3.4.13.18
   H2O + Ala-Leu => L-Alanine + L-Leucine  (cytosol)
   Genes: MVOL_RS07480 or MVOL_RS08400

42. FACOAL170(anteiso) (rxn05251_c0), EC 6.2.1.3
   ATP + CoA + fa12 => PPi + AMP + fa12coa  (cytosol)
   Genes: MVOL_RS03030

43. anteisoheptadecanoyl-glycerol-3-phosphate O-acyltransferase (rxn10206_c0), EC 2.3.1.15
   Glycerol-3-phosphate + fa12coa => CoA + 1-anteisoheptadecanoyl-sn-glycerol 3-phosphate  (cytosol)

44. anteisoheptadecanoyl-1-acylglycerol-3-phosphate O-acyltransferase (rxn10215_c0), EC 2.3.1.51
   fa12coa + 1-anteisoheptadecanoyl-sn-glycerol 3-phosphate => CoA + H+ + 1,2-dianteisoheptadecanoyl-sn-glycerol 3-phosphate  (cytosol)

45. anteisoheptadecanoyl-phosphatidate cytidylyltransferase (rxn10221_c0), EC 2.7.7.41
   CTP + 1,2-dianteisoheptadecanoyl-sn-glycerol 3-phosphate <=> PPi + H+ + CDP-1,2-dianteisoheptadecanoylglycerol  (cytosol)
   Genes: MVOL_RS06265

46. anteisoheptadecanoyl-CDPdiacylglycerol-serine O-phosphatidyltransferase (rxn10227_c0), EC 2.7.8.8
   L-Serine + CDP-1,2-dianteisoheptadecanoylglycerol => CMP + 2 H+ + Dianteisoheptadecanoylphosphatidylserine  (cytosol)
   Genes: MVOL_RS04770

47. anteisoheptadecanoyl-phosphatidylserine decarboxylase (rxn10233_c0), EC 4.1.1.65
   2 H+ + Dianteisoheptadecanoylphosphatidylserine => CO2 + Dianteisoheptadecanoylphosphatidylethanolamine  (cytosol)

48. anteisoheptadecanoyl-CDPdiacylglycerol:sn-glycerol-3-phosphate 3-phosphatidyltransferase (rxn10260_c0), EC 2.7.8.5
   Glycerol-3-phosphate + CDP-1,2-dianteisoheptadecanoylglycerol => CMP + Dianteisoheptadecanoylphosphatidylglycerophosphate  (cytosol)

49. anteisoheptadecanoyl-Phosphatidylglycerophosphate phosphohydrolase (rxn10266_c0), EC 3.1.3.27
   H2O + Dianteisoheptadecanoylphosphatidylglycerophosphate => Phosphate + H+ + Dianteisoheptadecanoylphosphatidylglycerol  (cytosol)

50. anteisoheptadecanoyl-cardiolipin synthase (rxn10338_c0)
   2 Dianteisoheptadecanoylphosphatidylglycerol => Glycerol + Anteisoheptadecanoylcardiolipin (B. subtilis)  (cytosol)

51. Protein biosynthesis (rxn13782_c0)
   => Protein biosynthesis  (cytosol)
   Genes: MVOL_RS03035 and MVOL_RS08590 and MVOL_RS05925 and MVOL_RS04610 and MVOL_RS02230 and MVOL_RS07610 and MVOL_RS05765 and MVOL_RS05055 and MVOL_RS00675 and MVOL_RS08240 and MVOL_RS04470 and MVOL_RS08360 and MVOL_RS04960 and MVOL_RS05395 and MVOL_RS07590 and MVOL_RS03225 and MVOL_RS05370 and MVOL_RS08670

52. anteisopentadecanoyl-phosphatidate cytidylyltransferase (rxn10224_c0), EC 2.7.7.41
   CTP + 1,2-dianteisopentadecanoyl-sn-glycerol 3-phosphate <=> PPi + H+ + CDP-1,2-dianteisopentadecanoylglycerol  (cytosol)
   Genes: MVOL_RS06265

53. anteisopentadecanoyl-CDPdiacylglycerol-serine O-phosphatidyltransferase (rxn10230_c0), EC 2.7.8.8
   L-Serine + CDP-1,2-dianteisopentadecanoylglycerol => CMP + 2 H+ + Dianteisopentadecanoylphosphatidylserine  (cytosol)
   Genes: MVOL_RS04770

54. 2-Acetolactate methylmutase (rxn02187_c0), EC 5.4.99.3
   ALCTT <=> 2-Oxo-3-hydroxyisovalerate  (cytosol)
   Genes: MVOL_RS03960

55. rxn04132 (rxn04132_c0)
   H2O + 5-Hydroxyisourate => CO2 + H+ + (R)-Allantoin  (cytosol)

56. FACOAL140(ISO) (rxn05247_c0), EC 6.2.1.3
   ATP + CoA + fa1 => PPi + AMP + fa1coa  (cytosol)
   Genes: MVOL_RS03030

57. malonate carboxy-lyase (biotin-independent/biotin-dependent) (rxn12206_c0), EC 4.1.1.88, 4.1.1.89
   H+ + Malonate => CO2 + Acetate  (cytosol)
   Genes: MVOL_RS07860

58. FACOAL170(ISO) (rxn05252_c0), EC 6.2.1.3
   ATP + CoA + fa11 => PPi + AMP + fa11coa  (cytosol)
   Genes: MVOL_RS03030

59. isoheptadecanoyl-glycerol-3-phosphate O-acyltransferase (rxn10205_c0), EC 2.3.1.15
   Glycerol-3-phosphate + fa11coa => CoA + 1-isoheptadecanoyl-sn-glycerol 3-phosphate  (cytosol)

60. isoheptadecanoyl-1-acylglycerol-3-phosphate O-acyltransferase (rxn10214_c0), EC 2.3.1.51
   fa11coa + 1-isoheptadecanoyl-sn-glycerol 3-phosphate => CoA + H+ + 1,2-diisoheptadecanoyl-sn-glycerol 3-phosphate  (cytosol)

61. isoheptadecanoyl-phosphatidate cytidylyltransferase (rxn10220_c0), EC 2.7.7.41
   CTP + 1,2-diisoheptadecanoyl-sn-glycerol 3-phosphate <=> PPi + H+ + CDP-1,2-diisoheptadecanoylglycerol  (cytosol)
   Genes: MVOL_RS06265

62. isoheptadecanoyl-CDPdiacylglycerol-serine O-phosphatidyltransferase (rxn10226_c0), EC 2.7.8.8
   L-Serine + CDP-1,2-diisoheptadecanoylglycerol => CMP + 2 H+ + Diisoheptadecanoylphosphatidylserine  (cytosol)
   Genes: MVOL_RS04770

63. isoheptadecanoyl-phosphatidylserine decarboxylase (rxn10232_c0), EC 4.1.1.65
   2 H+ + Diisoheptadecanoylphosphatidylserine => CO2 + Diisoheptadecanoylphosphatidylethanolamine  (cytosol)

64. isoheptadecanoyl-CDPdiacylglycerol:sn-glycerol-3-phosphate 3-phosphatidyltransferase (rxn10259_c0), EC 2.7.8.5
   Glycerol-3-phosphate + CDP-1,2-diisoheptadecanoylglycerol => CMP + Diisoheptadecanoylphosphatidylglycerophosphate  (cytosol)

65. isoheptadecanoyl-Phosphatidylglycerophosphate phosphohydrolase (rxn10265_c0), EC 3.1.3.27
   H2O + Diisoheptadecanoylphosphatidylglycerophosphate => Phosphate + H+ + Diisoheptadecanoylphosphatidylglycerol  (cytosol)

66. isoheptadecanoyl-cardiolipin synthase (rxn10337_c0)
   2 Diisoheptadecanoylphosphatidylglycerol => Glycerol + Isoheptadecanoylcardiolipin (B. subtilis)  (cytosol)

67. D-glucose-6-phosphate aldose-ketose-isomerase (rxn00558_c0), EC 5.3.1.9
   D-glucose-6-phosphate <=> D-fructose-6-phosphate  (cytosol)
   Genes: MVOL_RS00260 and MVOL_RS00555

68. FACOAL150(ISO) (rxn05249_c0), EC 6.2.1.3
   ATP + CoA + fa3 => PPi + AMP + fa3coa  (cytosol)
   Genes: MVOL_RS03030

69. isopentadecanoyl-phosphatidate cytidylyltransferase (rxn10223_c0), EC 2.7.7.41
   CTP + 1,2-diisopentadecanoyl-sn-glycerol 3-phosphate <=> PPi + H+ + CDP-1,2-diisopentadecanoylglycerol  (cytosol)
   Genes: MVOL_RS06265

70. isopentadecanoyl-CDPdiacylglycerol-serine O-phosphatidyltransferase (rxn10229_c0), EC 2.7.8.8
   L-Serine + CDP-1,2-diisopentadecanoylglycerol => CMP + 2 H+ + Diisopentadecanoylphosphatidylserine  (cytosol)
   Genes: MVOL_RS04770

71. Dihydrolipoamide:NAD+ oxidoreductase (rxn01241_c0), EC 1.8.1.4
   NAD + Dihydrolipoamide <=> NADH + H+ + Lipoamide  (cytosol)
   Genes: MVOL_RS03095

72. Formylmethanofuran:(NAD) oxidoreductase (rxn11938_c0), EC 1.2.99.5
   H2O + NAD + Formylmethanofuran => NADH + CO2 + Methanofuran  (cytosol)
   Genes: (MVOL_RS04340 and MVOL_RS04350) or (MVOL_RS04345 and MVOL_RS03680) or MVOL_RS03685

73. rxn04133 (rxn04133_c0)
   H2O + 5-Hydroxyisourate => CO2 + H+ + Allantoin  (cytosol)

74. hydrogen peroxide reductase (thioredoxin) (rxn09296_c0), EC 1.11.1.-
   H2O2 + trdrd => 2 H2O + trdox  (cytosol)
   Genes: MVOL_RS06230

75. L-serine:NAD+ oxidoreductase (deaminating) (rxn00419_c0), EC 1.4.1.7
   NADH + NH3 + H+ + Hydroxypyruvate => H2O + NAD + L-Serine  (cytosol)

76. 5-methyltetrahydropteroyltri-l-glutamate synthesis (rxn12215_c0)
   NADH + L-Serine + H+ + Tetrahydropteroyltri-L-glutamate => H2O + NAD + Glycine + 5-Methyltetrahydropteroyltri-L-glutamate  (cytosol)

77. Methyltransferase (rxn11944_c0), EC 2.1.1.-
   S-Adenosyl-homocysteine + H+ + 5-Methyltetrahydropteroyltri-L-glutamate <=> S-Adenosyl-L-methionine + Tetrahydropteroyltri-L-glutamate  (cytosol)
   Genes: MVOL_RS08340

78. 4-hydroxy-benzyl-alcohol dehydrogenase (rxn12239_c0)
   NAD + 4-Hydroxy-benzylalcohol => NADH + H+ + p-Hydroxybenzaldehyde  (cytosol)

79. (3R)-3-Hydroxypalmitoyl-[acyl-carrier-protein] hydro-lyase (rxn13846_c0)
   H2O + Tetradecenoyl-ACP => HMA  (cytosol)

80. rxn00050 (rxn00050_c0), EC 1.14.13.-
   2 Hydantoin-propionate => O2 + 2 H+ + 2 4-Imidazolone-5-propanoate  (cytosol)

81. Hexadecanoyl-[acyl-carrier protein]:malonyl-CoA  C-acyltransferase (rxn13838_c0)
   NADH + H+ + Hexadecenoyl-ACP => NAD + Palmitoyl-ACP  (cytosol)

82. Hypothetical enzyme (rxn13149_c0)
   2 O2 + 2 CoA + 2 CO2 + Pimeloyl-CoA => 2 H2O + 2 H+ + 3 Malonyl-CoA  (cytosol)

83. 2-dehydropantoate formaldehyde-lyase (3-methyl-2-oxobutanoate-forming) (rxn00905_c0), EC 2.1.2.11, 4.1.2.12
   Formaldehyde + 3-Methyl-2-oxobutanoate => 2-Dehydropantoate  (cytosol)

84. stearoyl-cardiolipin synthase (rxn10336_c0)
   2 Phosphatidylglycerol dioctadecanoyl => Glycerol + Stearoylcardiolipin (B. subtilis)  (cytosol)

85. Nucleoside triphosphatase (rxn13139_c0)
   3 Phosphate + 3 H+ + Guanosine => 3 H2O + GTP  (cytosol)

86. rxn12008 (rxn12008_c0), EC 2.5.1.-
   Isopentenyldiphosphate + all-trans-Heptaprenyl diphosphate => PPi + H+ + Farnesylfarnesylgeraniol  (cytosol)

87. S-Adenosyl-L-methionine hydrolase (rxn00125_c0), EC 3.3.1.2
   H+ + 5-Methylthioadenosine + L-Homoserine => H2O + S-Adenosyl-L-methionine  (cytosol)

88. 5-formyltetrahydrofolate cyclo-ligase (rxn13150_c0)
   2 H2O + ATP + 10-Formyltetrahydrofolate => O2 + ADP + Phosphate + H+ + 5-Methyltetrahydrofolate  (cytosol)

89. coproporphyrinogen oxidase (rxn12220_c0)
   2 O2 + 2 H+ + CoproporphyrinogenIII => 2 CO2 + 2 H2O2 + ProtoporphyrinogenIX  (cytosol)

90. 2-octaprenyl-6-methoxyphenol hydroxylase (rxn12224_c0)
   O2 + 2-Octaprenyl-6-methoxyphenol => H2O + 2-Octaprenyl-6-methoxy-1,4-benzoquinone  (cytosol)

91. 15-methyl-3-hydroxy-hexa-decanoyl-ACP hydro-lyase (rxn05406_c0), EC 4.2.1.0
   15-methyl-3-hydroxy-hexa-decanoyl-ACP => H2O + 15-methyl-trans-hexa-dec-2-enoyl-ACP  (cytosol)

92. 15-methyl-trans-hexa-dec-2-enoyl-ACP:NAD+ oxidoreductase (A-specific) (rxn05444_c0), EC 1.3.1.0
   NADH + H+ + 15-methyl-trans-hexa-dec-2-enoyl-ACP => NAD + 15-methyl-hexa-decanoyl-ACP  (cytosol)

93. 15-methyl-hexa-decanoyl-ACP:[acyl-carrier-protein] transferase (rxn05454_c0), EC 2.3.1.0
   CoA + 2 H+ + 15-methyl-hexa-decanoyl-ACP => fa11coa + ACP  (cytosol)

94. 3-methylbutanoyl-CoA:[acyl-carrier-protein] transferase (rxn05383_c0), EC 2.3.1.0
   Isovaleryl-CoA + ACP => CoA + H+ + isovaleryl-ACP  (cytosol)

95. 3-methylbutanoyl-ACP:malonyl-[acyl-carrier-protein] C-acyltransferase (decarboxylating) (rxn05384_c0), EC 2.3.1.0
   Malonyl-acyl-carrierprotein- + isovaleryl-ACP => CO2 + ACP + 5-methyl-3-oxo-hexanoyl-ACP  (cytosol)

96. 2-methylbutanoyl-CoA:[acyl-carrier-protein] transferase (rxn05358_c0), EC 2.3.1.0
   2-Methylbutyryl-CoA + ACP => CoA + H+ + 2-methylbutyryl-ACP  (cytosol)

97. 4-methyl-3-oxo-hexanoyl-ACP:malonyl-[acyl-carrier-protein] C-acyltransferase (decarboxylating) (rxn05359_c0), EC 2.3.1.0
   Malonyl-acyl-carrierprotein- + 2-methylbutyryl-ACP => CO2 + ACP + 4-methyl-3-oxo-hexanoyl-ACP  (cytosol)

98. 4-methyl-3-oxo-hexanoyl-ACP:NADP+ oxidoreductase (rxn05360_c0), EC 1.1.1.0
   NADPH + H+ + 4-methyl-3-oxo-hexanoyl-ACP => NADP + 4-methyl-3-hydroxy-hexanoyl-ACP  (cytosol)

99. 4-methyl-3-hydroxy-hexanoyl-ACP hydro-lyase (rxn05361_c0), EC 4.2.1.0
   4-methyl-3-hydroxy-hexanoyl-ACP => H2O + 4-methyl-trans-hex-2-enoyl-ACP  (cytosol)

100. 4-methyl-trans-hex-2-enoyl-ACP:NAD+ oxidoreductase (A-specific) (rxn05433_c0), EC 1.3.1.0
   NADH + H+ + 4-methyl-trans-hex-2-enoyl-ACP => NAD + 4-methyl-hexanoyl-ACP  (cytosol)

101. 4-methyl-hexanoyl-ACP:malonyl-[acyl-carrier-protein] C-acyltransferase (decarboxylating) (rxn05363_c0), EC 2.3.1.0
   Malonyl-acyl-carrierprotein- + 4-methyl-hexanoyl-ACP => CO2 + ACP + 6-methyl-3-oxo-octanoyl-ACP  (cytosol)

102. 6-methyl-3-oxo-octanoyl-ACP:NADP+ oxidoreductase (rxn05364_c0), EC 1.1.1.0
   NADPH + H+ + 6-methyl-3-oxo-octanoyl-ACP => NADP + 6-methyl-3-hydroxy-octanoyl-ACP  (cytosol)

103. 6-methyl-3-hydroxy-octanoyl-ACP hydro-lyase (rxn05365_c0), EC 4.2.1.0
   6-methyl-3-hydroxy-octanoyl-ACP => H2O + 6-methyl-trans-oct-2-enoyl-ACP  (cytosol)

104. 6-methyl-trans-oct-2-enoyl-ACP:NAD+ oxidoreductase (A-specific) (rxn05434_c0), EC 1.3.1.0
   NADH + H+ + 6-methyl-trans-oct-2-enoyl-ACP => NAD + 6-methyl-octanoyl-ACP  (cytosol)

105. 6-methyl-octanoyl-ACP:malonyl-[acyl-carrier-protein] C-acyltransferase (decarboxylating) (rxn05367_c0), EC 2.3.1.0
   Malonyl-acyl-carrierprotein- + 6-methyl-octanoyl-ACP => CO2 + ACP + 8-methyl-3-oxo-decanoyl-ACP  (cytosol)

106. 8-methyl-3-oxo-decanoyl-ACP:NADP+ oxidoreductase (rxn05368_c0), EC 1.1.1.0
   NADPH + H+ + 8-methyl-3-oxo-decanoyl-ACP => NADP + 8-methyl-3-hydroxy-decanoyl-ACP  (cytosol)

107. 8-methyl-3-hydroxy-decanoyl-ACP hydro-lyase (rxn05369_c0), EC 4.2.1.0
   8-methyl-3-hydroxy-decanoyl-ACP => H2O + 8-methyl-trans-dec-2-enoyl-ACP  (cytosol)

108. 8-methyl-trans-dec-2-enoyl-ACP:NAD+ oxidoreductase (A-specific) (rxn05435_c0), EC 1.3.1.0
   NADH + H+ + 8-methyl-trans-dec-2-enoyl-ACP => NAD + 8-methyl-decanoyl-ACP  (cytosol)

109. 8-methyl-decanoyl-ACP:malonyl-[acyl-carrier-protein] C-acyltransferase (decarboxylating) (rxn05371_c0), EC 2.3.1.0
   Malonyl-acyl-carrierprotein- + 8-methyl-decanoyl-ACP => CO2 + ACP + 10-methyl-3-oxo-dodecanoyl-ACP  (cytosol)

110. 10-methyl-3-oxo-dodecanoyl-ACP:NADP+ oxidoreductase (rxn05372_c0), EC 1.1.1.0
   NADPH + H+ + 10-methyl-3-oxo-dodecanoyl-ACP => NADP + 10-methyl-3-hydroxy-dodecanoyl-ACP  (cytosol)

111. 10-methyl-3-hydroxy-dodecanoyl-ACP hydro-lyase (rxn05373_c0), EC 4.2.1.0
   10-methyl-3-hydroxy-dodecanoyl-ACP => H2O + 10-methyl-trans-dodec-2-enoyl-ACP  (cytosol)

112. 10-methyl-trans-dodec-2-enoyl-ACP:NAD+ oxidoreductase (A-specific) (rxn05436_c0), EC 1.3.1.0
   NADH + H+ + 10-methyl-trans-dodec-2-enoyl-ACP => NAD + 10-methyl-dodecanoyl-ACP  (cytosol)

113. 10-methyl-dodecanoyl-ACP:malonyl-[acyl-carrier-protein] C-acyltransferase (decarboxylating) (rxn05375_c0), EC 2.3.1.0
   Malonyl-acyl-carrierprotein- + 10-methyl-dodecanoyl-ACP => CO2 + ACP + 12-methyl-3-oxo-tetra-decanoyl-ACP  (cytosol)

114. 12-methyl-3-oxo-tetra-decanoyl-ACP:NADP+ oxidoreductase (rxn05376_c0), EC 1.1.1.0
   NADPH + H+ + 12-methyl-3-oxo-tetra-decanoyl-ACP => NADP + 12-methyl-3-hydroxy-tetra-decanoyl-ACP  (cytosol)

115. 12-methyl-3-hydroxy-tetra-decanoyl-ACP hydro-lyase (rxn05377_c0), EC 4.2.1.0
   12-methyl-3-hydroxy-tetra-decanoyl-ACP => H2O + 12-methyl-trans-tetra-dec-2-enoyl-ACP  (cytosol)

116. 12-methyl-trans-tetra-dec-2-enoyl-ACP:NAD+ oxidoreductase (A-specific) (rxn05437_c0), EC 1.3.1.0
   NADH + H+ + 12-methyl-trans-tetra-dec-2-enoyl-ACP => NAD + 12-methyl-tetra-decanoyl-ACP  (cytosol)

117. 12-methyl-tetra-decanoyl-ACP:malonyl-[acyl-carrier-protein] C-acyltransferase (decarboxylating) (rxn05379_c0), EC 2.3.1.0
   Malonyl-acyl-carrierprotein- + 12-methyl-tetra-decanoyl-ACP => CO2 + ACP + 14-methyl-3-oxo-hexa-decanoyl-ACP  (cytosol)

118. 14-methyl-3-oxo-hexa-decanoyl-ACP:NADP+ oxidoreductase (rxn05380_c0), EC 1.1.1.0
   NADPH + H+ + 14-methyl-3-oxo-hexa-decanoyl-ACP => NADP + 14-methyl-3-hydroxy-hexa-decanoyl-ACP  (cytosol)

119. 14-methyl-3-hydroxy-hexa-decanoyl-ACP hydro-lyase (rxn05381_c0), EC 4.2.1.0
   14-methyl-3-hydroxy-hexa-decanoyl-ACP => H2O + 14-methyl-trans-hexa-dec-2-enoyl-ACP  (cytosol)

120. 14-methyl-trans-hexa-dec-2-enoyl-ACP:NAD+ oxidoreductase (A-specific) (rxn05438_c0), EC 1.3.1.0
   NADH + H+ + 14-methyl-trans-hexa-dec-2-enoyl-ACP => NAD + 14-methyl-hexa-decanoyl-ACP  (cytosol)

121. 14-methyl-hexa-decanoyl-ACP:[acyl-carrier-protein] transferase (rxn05452_c0), EC 2.3.1.0
   CoA + 2 H+ + 14-methyl-hexa-decanoyl-ACP => fa12coa + ACP  (cytosol)

122. 5-methyl-3-oxo-hexanoyl-ACP:NADP+ oxidoreductase (rxn05385_c0), EC 1.1.1.0
   NADPH + H+ + 5-methyl-3-oxo-hexanoyl-ACP => NADP + 5-methyl-3-hydroxy-hexanoyl-ACP  (cytosol)

123. 5-methyl-3-hydroxy-hexanoyl-ACP hydro-lyase (rxn05386_c0), EC 4.2.1.0
   5-methyl-3-hydroxy-hexanoyl-ACP => H2O + 5-methyl-trans-hex-2-enoyl-ACP  (cytosol)

124. 5-methyl-trans-hex-2-enoyl-ACP:NAD+ oxidoreductase (A-specific) (rxn05439_c0), EC 1.3.1.0
   NADH + H+ + 5-methyl-trans-hex-2-enoyl-ACP => NAD + 5-methyl-hexanoyl-ACP  (cytosol)

125. 5-methyl-hexanoyl-ACP:malonyl-[acyl-carrier-protein] C-acyltransferase (decarboxylating) (rxn05388_c0), EC 2.3.1.0
   Malonyl-acyl-carrierprotein- + 5-methyl-hexanoyl-ACP => CO2 + ACP + 7-methyl-3-oxo-octanoyl-ACP  (cytosol)

126. 7-methyl-3-oxo-octanoyl-ACP:NADP+ oxidoreductase (rxn05389_c0), EC 1.1.1.0
   NADPH + H+ + 7-methyl-3-oxo-octanoyl-ACP => NADP + 7-methyl-3-hydroxy-octanoyl-ACP  (cytosol)

127. 7-methyl-3-hydroxy-octanoyl-ACP hydro-lyase (rxn05390_c0), EC 4.2.1.0
   7-methyl-3-hydroxy-octanoyl-ACP => H2O + 7-methyl-trans-oct-2-enoyl-ACP  (cytosol)

128. 7-methyl-trans-oct-2-enoyl-ACP:NAD+ oxidoreductase (A-specific) (rxn05440_c0), EC 1.3.1.0
   NADH + H+ + 7-methyl-trans-oct-2-enoyl-ACP => NAD + 7-methyl-octanoyl-ACP  (cytosol)

129. 7-methyl-octanoyl-ACP:malonyl-[acyl-carrier-protein] C-acyltransferase (decarboxylating) (rxn05392_c0), EC 2.3.1.0
   Malonyl-acyl-carrierprotein- + 7-methyl-octanoyl-ACP => CO2 + ACP + 9-methyl-3-oxo-decanoyl-ACP  (cytosol)

130. 9-methyl-3-oxo-decanoyl-ACP:NADP+ oxidoreductase (rxn05393_c0), EC 1.1.1.0
   NADPH + H+ + 9-methyl-3-oxo-decanoyl-ACP => NADP + 9-methyl-3-hydroxy-decanoyl-ACP  (cytosol)

131. 9-methyl-3-hydroxy-decanoyl-ACP hydro-lyase (rxn05394_c0), EC 4.2.1.0
   9-methyl-3-hydroxy-decanoyl-ACP => H2O + 9-methyl-trans-dec-2-enoyl-ACP  (cytosol)

132. 9-methyl-trans-dec-2-enoyl-ACP:NAD+ oxidoreductase (A-specific) (rxn05441_c0), EC 1.3.1.0
   NADH + H+ + 9-methyl-trans-dec-2-enoyl-ACP => NAD + 9-methyl-decanoyl-ACP  (cytosol)

133. 9-methyl-decanoyl-ACP:malonyl-[acyl-carrier-protein] C-acyltransferase (decarboxylating) (rxn05396_c0), EC 2.3.1.0
   Malonyl-acyl-carrierprotein- + 9-methyl-decanoyl-ACP => CO2 + ACP + 11-methyl-3-oxo-dodecanoyl-ACP  (cytosol)

134. 11-methyl-3-oxo-dodecanoyl-ACP:NADP+ oxidoreductase (rxn05397_c0), EC 1.1.1.0
   NADPH + H+ + 11-methyl-3-oxo-dodecanoyl-ACP => NADP + 11-methyl-3-hydroxy-dodecanoyl-ACP  (cytosol)

135. 11-methyl-3-hydroxy-dodecanoyl-ACP hydro-lyase (rxn05398_c0), EC 4.2.1.0
   11-methyl-3-hydroxy-dodecanoyl-ACP => H2O + 11-methyl-trans-dodec-2-enoyl-ACP  (cytosol)

136. 11-methyl-trans-dodec-2-enoyl-ACP:NAD+ oxidoreductase (A-specific) (rxn05442_c0), EC 1.3.1.0
   NADH + H+ + 11-methyl-trans-dodec-2-enoyl-ACP => NAD + 11-methyl-dodecanoyl-ACP  (cytosol)

137. 11-methyl-dodecanoyl-ACP:malonyl-[acyl-carrier-protein] C-acyltransferase (decarboxylating) (rxn05400_c0), EC 2.3.1.0
   Malonyl-acyl-carrierprotein- + 11-methyl-dodecanoyl-ACP => CO2 + ACP + 13-methyl-3-oxo-tetra-decanoyl-ACP  (cytosol)

138. 13-methyl-3-oxo-tetra-decanoyl-ACP:NADP+ oxidoreductase (rxn05401_c0), EC 1.1.1.0
   NADPH + H+ + 13-methyl-3-oxo-tetra-decanoyl-ACP => NADP + 13-methyl-3-hydroxy-tetra-decanoyl-ACP  (cytosol)

139. 13-methyl-3-hydroxy-tetra-decanoyl-ACP hydro-lyase (rxn05402_c0), EC 4.2.1.0
   13-methyl-3-hydroxy-tetra-decanoyl-ACP => H2O + 13-methyl-trans-tetra-dec-2-enoyl-ACP  (cytosol)

140. 13-methyl-trans-tetra-dec-2-enoyl-ACP:NAD+ oxidoreductase (A-specific) (rxn05443_c0), EC 1.3.1.0
   NADH + H+ + 13-methyl-trans-tetra-dec-2-enoyl-ACP => NAD + 13-methyl-tetra-decanoyl-ACP  (cytosol)

141. 13-methyl-tetra-decanoyl-ACP:malonyl-[acyl-carrier-protein] C-acyltransferase (decarboxylating) (rxn05404_c0), EC 2.3.1.0
   Malonyl-acyl-carrierprotein- + 13-methyl-tetra-decanoyl-ACP => CO2 + ACP + 15-methyl-3-oxo-hexa-decanoyl-ACP  (cytosol)

142. 15-methyl-3-oxo-hexa-decanoyl-ACP:NADP+ oxidoreductase (rxn05405_c0), EC 1.1.1.0
   NADPH + H+ + 15-methyl-3-oxo-hexa-decanoyl-ACP => NADP + 15-methyl-3-hydroxy-hexa-decanoyl-ACP  (cytosol)

Genes: MVOL_RS03030, MVOL_RS03800, MVOL_RS00995, MVOL_RS02710, MVOL_RS04785, MVOL_RS05880, MVOL_RS04770, MVOL_RS07480, MVOL_RS08400, MVOL_RS06265, MVOL_RS08340, MVOL_RS08125, MVOL_RS05355, MVOL_RS05340, MVOL_RS05345, MVOL_RS05350, MVOL_RS05335, MVOL_RS06815, MVOL_RS07470, MVOL_RS05975, MVOL_RS03035, MVOL_RS08590, MVOL_RS05925, MVOL_RS04610, MVOL_RS02230, MVOL_RS07610, MVOL_RS05765, MVOL_RS05055, MVOL_RS00675, MVOL_RS08240, MVOL_RS04470, MVOL_RS08360, MVOL_RS04960, MVOL_RS05395, MVOL_RS07590, MVOL_RS03225, MVOL_RS05370, MVOL_RS08670, MVOL_RS04790, MVOL_RS03765, MVOL_RS03960, MVOL_RS07860, MVOL_RS00260, MVOL_RS00555, MVOL_RS03095, MVOL_RS01410, MVOL_RS01405, MVOL_RS04340, MVOL_RS04350, MVOL_RS04345, MVOL_RS03680, MVOL_RS03685, MVOL_RS06230